Reactions with no subsystem in Naumovozyma castellii (part 5 of 19)
Subsystem of ecModel_batch_curated (Yeast-Species-GEMs, ec_Naumovozyma_castellii_GEM), a genome-scale metabolic model of Naumovozyma castellii. It holds 3468 reactions and 634 genes.

reaction | equation | compartment | EC | gene rule | PMID
r_1803_REV: GDP-alpha-D-mannose transport (reversible) | GDP-alpha-D-mannose [Golgi] → GDP-alpha-D-mannose [cytoplasm] | several | - | G0VF47_NAUCC | -
r_1803: GDP-alpha-D-mannose transport | GDP-alpha-D-mannose [cytoplasm] → GDP-alpha-D-mannose [Golgi] | several | - | G0VF47_NAUCC | -
r_4451_REV: GMP transport via proton symport (reversible) | GMP [cytoplasm] + H+ [cytoplasm] → H+ [extracellular] + GMP [extracellular] | several | - | - | -
r_4451: GMP transport via proton symport | H+ [extracellular] + GMP [extracellular] → GMP [cytoplasm] + H+ [cytoplasm] | several | - | - | -
r_1037: thioredoxin | hydrogen peroxide + TRX1 → 2 H2O + TRX1 disulphide | nucleus | 1.11.1.15 | G0V745_NAUCC and G0VGE5_NAUCC | -
r_4612_REV: TRX1 disulphide transport (reversible) | TRX1 disulphide [nucleus] → TRX1 disulphide [cytoplasm] | several | - | - | -
r_1991: oxidized thioredoxin transport | TRX1 disulphide [cytoplasm] → TRX1 disulphide [peroxisome] | several | - | - | -
r_1991_REV: oxidized thioredoxin transport (reversible) | TRX1 disulphide [peroxisome] → TRX1 disulphide [cytoplasm] | several | - | - | -
r_4612: TRX1 disulphide transport | TRX1 disulphide [cytoplasm] → TRX1 disulphide [nucleus] | several | - | - | -
r_2113: spontaneous kynurenic acid to quinaldic acid | kynurenic acid → quinaldic acid | cytoplasm | - | - | -
r_2114: spontaneous 2-amino-3-carboxymuconate-6-semialdehyde to quinolinate | 2-amino-3-carboxymuconate-6-semialdehyde → H2O + quinolinate | cytoplasm | - | - | -
r_2036: quinolinate transport | quinolinate [cytoplasm] → quinolinate [mitochondrion] | several | - | - | -
r_2036_REV: quinolinate transport (reversible) | quinolinate [mitochondrion] → quinolinate [cytoplasm] | several | - | - | -
r_2248: 2-enoyl-CoA hydratase (3-hydroxydecanoyl-CoA) | H2O + trans-dec-2-enoyl-CoA → (R)-3-hydroxydecanoyl-CoA | peroxisome | 1.1.1.n12, 4.2.1.119 | G0V6F4_NAUCC | -
r_2266: 3-hydroxyacyl-CoA dehydrogenase (3-oxodecanoyl-CoA) | (R)-3-hydroxydecanoyl-CoA + NAD → 3-oxodecanoyl-CoA + H+ + NADH | peroxisome | 1.1.1.n12, 4.2.1.119 | G0V6F4_NAUCC | -
r_2249: 2-enoyl-CoA hydratase (3-hydroxydodecanoyl-CoA) | H2O + trans-dodec-2-enoyl-CoA → (R)-3-hydroxylauroyl-CoA | peroxisome | 1.1.1.n12, 4.2.1.119 | G0V6F4_NAUCC | -
r_2267: 3-hydroxyacyl-CoA dehydrogenase (3-oxododecanoyl-CoA) | (R)-3-hydroxylauroyl-CoA + NAD → 3-oxolauroyl-CoA + H+ + NADH | peroxisome | 1.1.1.n12, 4.2.1.119 | G0V6F4_NAUCC | -
r_2250: 2-enoyl-CoA hydratase (3-hydroxytetradecanoyl-CoA) | H2O + trans-tetradec-2-enoyl-CoA → (S)-3-hydroxytetradecanoyl-CoA | peroxisome | 1.1.1.n12, 4.2.1.119 | G0V6F4_NAUCC | -
r_0057: 3-hydroxyacyl-CoA dehydrogenase (3-oxotetradecanoyl-CoA) | (S)-3-hydroxytetradecanoyl-CoA + NAD → 3-oxotetradecanoyl-CoA + H+ + NADH | peroxisome | 1.1.1.n12, 4.2.1.119 | G0V6F4_NAUCC | -
r_2251: 2-enoyl-CoA hydratase (3-hydroxyhexadecanoyl-CoA) | H2O + hexadec-2-enoyl-CoA → (S)-3-hydroxypalmitoyl-CoA | peroxisome | 1.1.1.n12, 4.2.1.119 | G0V6F4_NAUCC | -
r_2268: 3-hydroxyacyl-CoA dehydrogenase (3-oxohexadecanoyl-CoA) | (S)-3-hydroxypalmitoyl-CoA + NAD → 3-oxopalmitoyl-CoA + H+ + NADH | peroxisome | 1.1.1.n12, 4.2.1.119 | G0V6F4_NAUCC | -
r_2252: 2-enoyl-CoA hydratase (3-hydroxyoctadecanoyl-CoA) | H2O + trans-octadec-2-enoyl-CoA → 3-hydroxyoctadecanoyl-CoA | peroxisome | 1.1.1.n12, 4.2.1.119 | G0V6F4_NAUCC | -
r_2269: 3-hydroxyacyl-CoA dehydrogenase (3-oxooctadecanoyl-CoA) | 3-hydroxyoctadecanoyl-CoA + NAD → 3-oxooctadecanoyl-CoA + H+ + NADH | peroxisome | 1.1.1.n12, 4.2.1.119 | G0V6F4_NAUCC | -
r_2253: 2-enoyl-CoA hydratase (3-hydroxyhexacosanoyl-CoA) | H2O + trans-hexacos-2-enoyl-CoA → (S)-3-hydroxyhexacosanoyl-CoA | peroxisome | 1.1.1.n12, 4.2.1.119 | G0V6F4_NAUCC | -
r_2270: 3-hydroxyacyl-CoA dehydrogenase (3-oxohexacosanoyl-CoA) | (S)-3-hydroxyhexacosanoyl-CoA + NAD → 3-oxohexacosanoyl-CoA + H+ + NADH | peroxisome | 1.1.1.n12, 4.2.1.119 | G0V6F4_NAUCC | -
r_2254: 2-enoyl-CoA hydratase (3-hydroxybutanoyl-CoA) | H2O + but-2-enoyl-CoA → (R)-3-hydroxybutanoyl-CoA | peroxisome | 1.1.1.n12, 4.2.1.119 | G0V6F4_NAUCC | -
r_2271: 3-hydroxyacyl-CoA dehydrogenase (3-oxobutanoyl-CoA) | NAD + (R)-3-hydroxybutanoyl-CoA → H+ + NADH + acetoacetyl-CoA | peroxisome | 1.1.1.n12, 4.2.1.119 | G0V6F4_NAUCC | -
r_2255: 2-enoyl-CoA hydratase (3-hydroxyhexanoyl-CoA) | H2O + trans-hex-2-enoyl-CoA → (R)-3-hydroxyhexanoyl-CoA | peroxisome | 1.1.1.n12, 4.2.1.119 | G0V6F4_NAUCC | -
r_2272: 3-hydroxyacyl-CoA dehydrogenase (3-oxohexanoyl-CoA) | NAD + (R)-3-hydroxyhexanoyl-CoA → H+ + NADH + 3-oxohexanoyl-CoA | peroxisome | 1.1.1.n12, 4.2.1.119 | G0V6F4_NAUCC | -
r_2256: 2-enoyl-CoA hydratase (3-hydroxyoctanoyl-CoA) | H2O + trans-oct-2-enoyl-CoA → (R)-3-hydroxyoctanoyl-CoA | peroxisome | 1.1.1.n12, 4.2.1.119 | G0V6F4_NAUCC | -
r_2273: 3-hydroxyacyl-CoA dehydrogenase (3-oxooctanoyl-CoA) | NAD + (R)-3-hydroxyoctanoyl-CoA → H+ + NADH + 3-oxooctanoyl-CoA | peroxisome | 1.1.1.n12, 4.2.1.119 | G0V6F4_NAUCC | -
r_2257: 2-enoyl-CoA hydratase (3-hydroxyicosanoyl-CoA) | H2O + trans-icos-2-enoyl-CoA → (R)-3-hydroxyicosanoyl-CoA | peroxisome | 1.1.1.n12, 4.2.1.119 | G0V6F4_NAUCC | -
r_2274: 3-hydroxyacyl-CoA dehydrogenase (3-oxoicosanoyl-CoA) | NAD + (R)-3-hydroxyicosanoyl-CoA → H+ + NADH + 3-oxoicosanoyl-CoA | peroxisome | 1.1.1.n12, 4.2.1.119 | G0V6F4_NAUCC | -
r_2258: 2-enoyl-CoA hydratase (3-hydroxydocosanoyl-CoA) | H2O + trans-docos-2-enoyl-CoA → (R)-3-hydroxydocosanoyl-CoA | peroxisome | 1.1.1.n12, 4.2.1.119 | G0V6F4_NAUCC | -
r_2275: 3-hydroxyacyl-CoA dehydrogenase (3-oxodocosanoyl-CoA) | NAD + (R)-3-hydroxydocosanoyl-CoA → H+ + NADH + 3-oxodocosanoyl-CoA | peroxisome | 1.1.1.n12, 4.2.1.119 | G0V6F4_NAUCC | -
r_2259: 2-enoyl-CoA hydratase (3-hydroxytetracosanoyl-CoA) | H2O + trans-tetracos-2-enoyl-CoA → (R)-3-hydroxytetracosanoyl-CoA | peroxisome | 1.1.1.n12, 4.2.1.119 | G0V6F4_NAUCC | -
r_2276: 3-hydroxyacyl-CoA dehydrogenase (3-oxotetracosanoyl-CoA) | NAD + (R)-3-hydroxytetracosanoyl-CoA → H+ + NADH + 3-oxotetracosanoyl-CoA | peroxisome | 1.1.1.n12, 4.2.1.119 | G0V6F4_NAUCC | -
r_2260: 2-enoyl-CoA hydratase (3-hydroxy-cis-hexadec-9-enoyl-CoA) | H2O + trans-2,cis-9-hexadecadienoyl-CoA → (R)-3-hydroxy-cis-hexadec-9-enoyl-CoA | peroxisome | 1.1.1.n12, 4.2.1.119 | G0V6F4_NAUCC | -
r_2277: 3-hydroxyacyl-CoA dehydrogenase (3-oxo-cis-hexadec-9-enoyl-CoA) | NAD + (R)-3-hydroxy-cis-hexadec-9-enoyl-CoA → H+ + NADH + 3-oxo-cis-hexadec-9-enoyl-CoA | peroxisome | 1.1.1.n12, 4.2.1.119 | G0V6F4_NAUCC | -
r_2261: 2-enoyl-CoA hydratase (3-hydroxy-cis-tetradec-7-enoyl-CoA) | H2O + trans-2,cis-7-tetradecadienoyl-CoA → (R)-3-hydroxy-cis-tetradec-7-enoyl-CoA | peroxisome | 1.1.1.n12, 4.2.1.119 | G0V6F4_NAUCC | -
r_2278: 3-hydroxyacyl-CoA dehydrogenase (3-oxo-cis-tetradec-7-enoyl-CoA) | NAD + (R)-3-hydroxy-cis-tetradec-7-enoyl-CoA → H+ + NADH + 3-oxo-cis-tetradec-7-enoyl-CoA | peroxisome | 1.1.1.n12, 4.2.1.119 | G0V6F4_NAUCC | -
r_2262: 2-enoyl-CoA hydratase (3-hydroxy-cis-dodec-5-enoyl-CoA) | H2O + trans-2,cis-5-dodecadienoyl-CoA → (R)-3-hydroxy-cis-dodec-5-enoyl-CoA | peroxisome | 1.1.1.n12, 4.2.1.119 | G0V6F4_NAUCC | -
r_2279: 3-hydroxyacyl-CoA dehydrogenase (3-oxo-cis-dodec-5-enoyl-CoA) | NAD + (R)-3-hydroxy-cis-dodec-5-enoyl-CoA → H+ + NADH + 3-oxo-cis-dodec-5-enoyl-CoA | peroxisome | 1.1.1.n12, 4.2.1.119 | G0V6F4_NAUCC | -
r_2263: 2-enoyl-CoA hydratase (3-hydroxy-cis-octadec-9-enoyl-CoA) | H2O + trans-2,cis-9-octadecadienoyl-CoA → (R)-3-hydroxy-cis-octadec-9-enoyl-CoA | peroxisome | 1.1.1.n12, 4.2.1.119 | G0V6F4_NAUCC | -
r_2280: 3-hydroxyacyl-CoA dehydrogenase (3-oxo-cis-octadec-9-enoyl-CoA) | NAD + (R)-3-hydroxy-cis-octadec-9-enoyl-CoA → H+ + NADH + 3-oxo-cis-octadec-9-enoyl-CoA | peroxisome | 1.1.1.n12, 4.2.1.119 | G0V6F4_NAUCC | -
r_2264: 2-enoyl-CoA hydratase (3-hydroxy-cis-hexadec-7-enoyl-CoA) | H2O + trans-2,cis-7-hexadecadienoyl-CoA → (R)-3-hydroxy-cis-hexadec-7-enoyl-CoA | peroxisome | 1.1.1.n12, 4.2.1.119 | G0V6F4_NAUCC | -
r_2281: 3-hydroxyacyl-CoA dehydrogenase (3-oxo-cis-hexadec-7-enoyl-CoA) | NAD + (R)-3-hydroxy-cis-hexadec-7-enoyl-CoA → H+ + NADH + 3-oxo-cis-hexadec-7-enoyl-CoA | peroxisome | 1.1.1.n12, 4.2.1.119 | G0V6F4_NAUCC | -
r_2265: 2-enoyl-CoA hydratase (3-hydroxy-cis-tetradec-5-enoyl-CoA) | H2O + trans-2,cis-5-tetradecadienoyl-CoA → (R)-3-hydroxy-cis-tetradec-5-enoyl-CoA | peroxisome | 1.1.1.n12, 4.2.1.119 | G0V6F4_NAUCC | -
r_2282: 3-hydroxyacyl-CoA dehydrogenase (3-oxo-cis-tetradec-5-enoyl-CoA) | NAD + (R)-3-hydroxy-cis-tetradec-5-enoyl-CoA → H+ + NADH + 3-oxo-cis-tetradec-5-enoyl-CoA | peroxisome | 1.1.1.n12, 4.2.1.119 | G0V6F4_NAUCC | -
r_3248: lysoPA phosphatase (16:0), Golgi membrane | H2O + 1-acyl-sn-glycerol 3-phosphate (16:0) → phosphate + 1-monoglyceride (16:0) | Golgi membrane | 3.1.3.-, 3.1.3.4 | G0V568_NAUCC | -
r_3249: lysoPA phosphatase (16:1), Golgi membrane | H2O + 1-acyl-sn-glycerol 3-phosphate (16:1) → phosphate + 1-monoglyceride (16:1) | Golgi membrane | 3.1.3.-, 3.1.3.4 | G0V568_NAUCC | -
r_3250: lysoPA phosphatase (18:0), Golgi membrane | H2O + 1-acyl-sn-glycerol 3-phosphate (18:0) → phosphate + 1-monoglyceride (18:0) | Golgi membrane | 3.1.3.-, 3.1.3.4 | G0V568_NAUCC | -
r_3251: lysoPA phosphatase (18:1), Golgi membrane | H2O + 1-acyl-sn-glycerol 3-phosphate (18:1) → phosphate + 1-monoglyceride (18:1) | Golgi membrane | 3.1.3.-, 3.1.3.4 | G0V568_NAUCC | -
r_1028: taurcholate via ABC system | ATP [cytoplasm] + H2O [cytoplasm] + taurocholic acid [cytoplasm] → ADP [cytoplasm] + H+ [cytoplasm] + phosphate [cytoplasm] + taurocholic acid [vacuole] | several | - | G0VG66_NAUCC or NCAS0J00160 or G0VDM1_NAUCC or G0VBV5_NAUCC | -
r_1101: 4-aminobutyrate transport | gamma-aminobutyrate [extracellular] + H+ [extracellular] → gamma-aminobutyrate [cytoplasm] + H+ [cytoplasm] | several | - | G0VDV2_NAUCC or G0VFM9_NAUCC | -
r_1102: 5-aminolevulinate transport | 5-aminolevulinate [extracellular] + H+ [extracellular] → 5-aminolevulinate [cytoplasm] + H+ [cytoplasm] | several | - | G0VDV2_NAUCC | -
r_1622: 5-aminolevulinate transport | 5-aminolevulinate [cytoplasm] → 5-aminolevulinate [mitochondrion] | several | - | - | -
r_1622_REV: 5-aminolevulinate transport (reversible) | 5-aminolevulinate [mitochondrion] → 5-aminolevulinate [cytoplasm] | several | - | - | -
r_1108: adenine transport | adenine [extracellular] + H+ [extracellular] → adenine [cytoplasm] + H+ [cytoplasm] | several | - | G0V9M2_NAUCC or NCAS0E03170 or NCAS0E03260 or NCAS0E03260 or NCAS0E03200 or NCAS0A13470 or NCAS0E03160 | -
r_1640: adenine transport | adenine [cytoplasm] → adenine [mitochondrion] | several | - | - | -
r_1640_REV: adenine transport (reversible) | adenine [mitochondrion] → adenine [cytoplasm] | several | - | - | -
r_1109: adenosine transport | adenosine [extracellular] + H+ [extracellular] → adenosine [cytoplasm] + H+ [cytoplasm] | several | - | G0VGM8_NAUCC | -
r_1110: ADP/ATP transporter | ADP [cytoplasm] + ATP [mitochondrion] → ADP [mitochondrion] + ATP [cytoplasm] | several | - | G0VJW9_NAUCC or G0VJW9_NAUCC or G0V7D1_NAUCC | -
r_1111: ADP/ATP transporter | ADP [peroxisome] + ATP [cytoplasm] + H+ [peroxisome] → ADP [cytoplasm] + ATP [peroxisome] + H+ [cytoplasm] | several | - | G0V8C8_NAUCC | -
r_1113: allantoate uniport | allantoate [extracellular] → allantoate [cytoplasm] | several | - | G0VHB5_NAUCC | -
r_1114: allantoin uniport | allantoin [extracellular] → allantoin [cytoplasm] | several | - | G0VET2_NAUCC or G0V996_NAUCC or G0V7Y1_NAUCC | -
r_1115: ammonia transport | ammonium [extracellular] → ammonium [cytoplasm] | several | - | G0V8E8_NAUCC or G0V8D6_NAUCC or G0VI62_NAUCC | -
r_1116: AMP/ATP transporter | AMP [peroxisome] + ATP [cytoplasm] + H+ [peroxisome] → AMP [cytoplasm] + ATP [peroxisome] + H+ [cytoplasm] | several | - | G0V8C8_NAUCC | -
r_1119: biotin uptake | biotin [extracellular] + H+ [extracellular] → biotin [cytoplasm] + H+ [cytoplasm] | several | - | G0VET7_NAUCC or G0V5P9_NAUCC | -
r_1129: coenzyme A transport | CoA [cytoplasm] → CoA [mitochondrion] | several | - | G0VGF7_NAUCC | -
r_1132: cytidine transport | cytidine [extracellular] + H+ [extracellular] → cytidine [cytoplasm] + H+ [cytoplasm] | several | - | G0VGM8_NAUCC | -
r_1133: cytosine transport | cytosine [extracellular] + H+ [extracellular] → cytosine [cytoplasm] + H+ [cytoplasm] | several | - | G0V9M2_NAUCC or NCAS0E03170 or NCAS0E03260 or NCAS0E03260 or NCAS0E03200 or NCAS0A13470 or NCAS0E03160 | -
r_1151: fadH2 transport | FADH2 [mitochondrion] → FADH2 [cytoplasm] | several | - | G0V9X6_NAUCC | -
r_1175: GTP/GDP translocase | GDP [mitochondrion] + GTP [cytoplasm] + H+ [cytoplasm] → GDP [cytoplasm] + GTP [mitochondrion] + H+ [mitochondrion] | several | - | G0VCP6_NAUCC | -
r_1177: inositol transport | H+ [extracellular] + myo-inositol [extracellular] → H+ [cytoplasm] + myo-inositol [cytoplasm] | several | - | G0VK86_NAUCC or G0VK86_NAUCC | -
r_3546: myo-inositol transport, cytoplasm-ER membrane | myo-inositol [cytoplasm] → myo-inositol [endoplasmic reticulum membrane] | several | - | - | -
r_3546_REV: myo-inositol transport, cytoplasm-ER membrane (reversible) | myo-inositol [endoplasmic reticulum membrane] → myo-inositol [cytoplasm] | several | - | - | -
r_1178: iron (II) transport | iron(2+) [extracellular] → iron(2+) [cytoplasm] | several | - | G0V6J2_NAUCC or G0V7D0_NAUCC | -
r_1193: L-cystine transport | H+ [vacuole] + L-cystine [vacuole] → H+ [cytoplasm] + L-cystine [cytoplasm] | several | - | G0VEQ3_NAUCC | -
r_1228: N,N'-diformyldityrosine transport | N,N'-diformyldityrosine [cytoplasm] → N,N'-diformyldityrosine [extracellular] | several | - | G0VBF9_NAUCC | -
r_1229: NAD transport | NAD [cytoplasm] → NAD [mitochondrion] | several | - | G0V8S4_NAUCC | -
r_1230: NAD transport | dAMP [mitochondrion] + NAD [cytoplasm] → dAMP [cytoplasm] + NAD [mitochondrion] | several | - | G0V8S4_NAUCC | -
r_4050: DNA pseudoreaction | 0.0036 dAMP + 0.0024 dCMP + 0.0024 dGMP + 0.0036 dTMP → DNA | cytoplasm | - | - | -
r_1729No1: deoxyadenylate kinase (No1) | ATP + dAMP + 1.1111e-05 prot_G0V922 → ADP + dADP | cytoplasm | - | G0V922_NAUCC | -
r_1720: dADP transport | dADP [cytoplasm] → dADP [nucleus] | several | - | - | -
r_1720_REV: dADP transport (reversible) | dADP [nucleus] → dADP [cytoplasm] | several | - | - | -
r_1725: dADP deamination | dADP + H+ + H2O → ammonium + dIDP | cytoplasm | - | - | -
r_1729_REVNo1: deoxyadenylate kinase (reversible) (No1) | ADP + dADP + 3.5476e-07 prot_G0V922 → ATP + dAMP | cytoplasm | - | G0V922_NAUCC | -
r_1231: NAD transport | AMP [mitochondrion] + NAD [cytoplasm] → AMP [cytoplasm] + NAD [mitochondrion] | several | - | G0V8S4_NAUCC | -
r_1232: NAD transport | dGMP [mitochondrion] + NAD [cytoplasm] → dGMP [cytoplasm] + NAD [mitochondrion] | several | - | G0V8S4_NAUCC | -
r_1237: ornithine transport | H+ [cytoplasm] + ornithine [mitochondrion] → H+ [mitochondrion] + ornithine [cytoplasm] | several | - | G0VJ48_NAUCC or NCAS0A11860 | -
r_1238_REV: orntithine transport (reversible) | H+ [cytoplasm] + ornithine [cytoplasm] → H+ [extracellular] + ornithine [extracellular] | several | - | G0V721_NAUCC or G0V7K2_NAUCC or G0V585_NAUCC or G0VJY7_NAUCC or G0V584_NAUCC or G0V566_NAUCC or G0VAE4_NAUCC or NCAS0B08580 or G0V828_NAUCC | -
r_1238: orntithine transport | H+ [extracellular] + ornithine [extracellular] → H+ [cytoplasm] + ornithine [cytoplasm] | several | - | G0V721_NAUCC or G0V7K2_NAUCC or G0V585_NAUCC or G0VJY7_NAUCC or G0V584_NAUCC or G0V566_NAUCC or G0VAE4_NAUCC or NCAS0B08580 or G0V828_NAUCC | -
r_1244: phosphate transport | H+ [extracellular] + phosphate [extracellular] → H+ [cytoplasm] + phosphate [cytoplasm] | several | - | G0VKE9_NAUCC or G0VAR1_NAUCC or G0V6C9_NAUCC or NCAS0C00270 or NCAS0C00270 | -
r_1245: phosphate transport | H+ [cytoplasm] + phosphate [cytoplasm] → H+ [mitochondrion] + phosphate [mitochondrion] | several | - | G0VFW3_NAUCC or G0V8J8_NAUCC | -
r_1255: S-adenosyl-L-methionine transport | H+ [extracellular] + S-adenosyl-L-methionine [extracellular] → H+ [cytoplasm] + S-adenosyl-L-methionine [cytoplasm] | several | - | G0V721_NAUCC or G0V7K2_NAUCC or G0VJY7_NAUCC or G0V566_NAUCC or G0VAE4_NAUCC or NCAS0B08580 or G0V828_NAUCC | -
r_1257: S-methylmethionine permease | H+ [extracellular] + S-methyl-L-methionine [extracellular] → H+ [cytoplasm] + S-methyl-L-methionine [cytoplasm] | several | - | G0V721_NAUCC or G0V7K2_NAUCC or G0VJY7_NAUCC or G0V566_NAUCC or G0VAE4_NAUCC or NCAS0B08580 or G0V828_NAUCC | -
r_1258: sodium proton antiporter | H+ [extracellular] + sodium [cytoplasm] → H+ [cytoplasm] + sodium [extracellular] | several | - | G0VGJ8_NAUCC or G0VCU9_NAUCC | -
r_1266: sulfate uniport | sulphate [extracellular] → sulphate [cytoplasm] | several | - | G0V9H3_NAUCC | -
r_1270: thiamine transport | H+ [extracellular] + thiamine [extracellular] → H+ [cytoplasm] + thiamine [cytoplasm] | several | - | G0VCQ9_NAUCC | -
r_1271: UDPgalactose transport | UDP-D-galactose [cytoplasm] → UDP-D-galactose [Golgi] | several | - | G0VHW8_NAUCC | -
r_1272: uracil transport | H+ [extracellular] + uracil [extracellular] → H+ [cytoplasm] + uracil [cytoplasm] | several | - | G0VET2_NAUCC or G0V996_NAUCC or G0V7Y1_NAUCC | -
r_1095: yUMP synthetase | ribose-5-phosphate + uracil → H2O + pseudouridine 5'-phosphate | cytoplasm | 5.4.99.-, 5.4.99.25, 5.4.99.44, 5.4.99.45 | G0V9E7_NAUCC or G0V7V1_NAUCC or G0V5C7_NAUCC | -
r_1095_REV: yUMP synthetase (reversible) | H2O + pseudouridine 5'-phosphate → ribose-5-phosphate + uracil | cytoplasm | 5.4.99.-, 5.4.99.25, 5.4.99.44, 5.4.99.45 | G0V9E7_NAUCC or G0V7V1_NAUCC or G0V5C7_NAUCC | -
r_1274: uridine transport | H+ [extracellular] + uridine [extracellular] → H+ [cytoplasm] + uridine [cytoplasm] | several | - | G0VET2_NAUCC or G0V996_NAUCC or G0V7Y1_NAUCC | -
r_1275: UTP transport | FMN [mitochondrion] + H+ [cytoplasm] + UMP [mitochondrion] + UTP [cytoplasm] → FMN [cytoplasm] + H+ [mitochondrion] + UMP [cytoplasm] + UTP [mitochondrion] | several | - | G0VBH2_NAUCC | -
r_1276: UTP/UMP antiport | 2 H+ [cytoplasm] + UMP [mitochondrion] + UTP [cytoplasm] → 2 H+ [mitochondrion] + UMP [cytoplasm] + UTP [mitochondrion] | several | - | G0VBH2_NAUCC | -
r_1277: water diffusion | H2O [extracellular] → H2O [cytoplasm] | several | - | G0VJH1_NAUCC | -
r_1638: acetylcarnitine transport | O-acetylcarnitine [peroxisome] → O-acetylcarnitine [cytoplasm] | several | - | - | -
r_1120: carnithine-acetylcarnithine carrier | (R)-carnitine [mitochondrion] + O-acetylcarnitine [cytoplasm] → (R)-carnitine [cytoplasm] + O-acetylcarnitine [mitochondrion] | several | - | G0VA38_NAUCC | -
r_1673: carnitine transport | (R)-carnitine [cytoplasm] → (R)-carnitine [peroxisome] | several | - | - | -
r_1674: carnitine-acetylcarnitine carrier | (R)-carnitine [cytoplasm] + O-acetylcarnitine [peroxisome] → (R)-carnitine [peroxisome] + O-acetylcarnitine [cytoplasm] | several | - | - | -
r_1976: O-acetylcarnintine transport into mitochondria | O-acetylcarnitine [cytoplasm] → O-acetylcarnitine [mitochondrion] | several | - | G0VA38_NAUCC | -
r_1191_REV: L-carnitine transport (reversible) | (R)-carnitine [cytoplasm] → (R)-carnitine [extracellular] | several | - | G0VJS2_NAUCC | -
r_1191: L-carnitine transport | (R)-carnitine [extracellular] → (R)-carnitine [cytoplasm] | several | - | G0VJS2_NAUCC | -
r_1644: ADP transport | ADP [cytoplasm] → ADP [nucleus] | several | - | - | -
r_1645: ADP transport | ADP [cytoplasm] → ADP [endoplasmic reticulum] | several | - | - | -
r_1656: AMP transport | AMP [nucleus] → AMP [cytoplasm] | several | - | - | -
r_1660: ATP diffusion | ATP [cytoplasm] → ATP [nucleus] | several | - | - | -
r_1661: ATP transport | ATP [cytoplasm] → ATP [endoplasmic reticulum] | several | - | - | -
r_1664: bicarbonate formation | CO2 + H2O → bicarbonate + H+ | mitochondrion | - | - | -
r_1664_REV: bicarbonate formation (reversible) | bicarbonate + H+ → CO2 + H2O | mitochondrion | - | - | -
r_1665: bicarbonate formation | CO2 + H2O → bicarbonate + H+ | nucleus | - | - | -
r_1665_REV: bicarbonate formation (reversible) | bicarbonate + H+ → CO2 + H2O | nucleus | - | - | -
r_1669_REV: bicarbonate transport (reversible) | bicarbonate [nucleus] → bicarbonate [cytoplasm] | several | - | - | -
r_1669: bicarbonate transport | bicarbonate [cytoplasm] → bicarbonate [nucleus] | several | - | - | -
r_4247: ATP:L-threonyl,bicarbonate adenylyltransferase | ATP + bicarbonate + L-threonine → diphosphate + H2O + L-Threonylcarbamoyladenylate | cytoplasm | 2.7.7.87 | G0VD54_NAUCC | -
r_1667_REVNo1: bicarbonate formation (reversible) (No1) | bicarbonate + H+ + 1.382e-10 prot_G0VHH2 → CO2 + H2O | cytoplasm | - | G0VHH2_NAUCC | -
r_1668: bicarbonate formation | CO2 + H2O → bicarbonate + H+ | extracellular | - | - | -
r_1668_REV: bicarbonate formation (reversible) | bicarbonate + H+ → CO2 + H2O | extracellular | - | - | -
r_1685: chorismate pyruvate lyase | chorismate → 4-hydroxybenzoate + pyruvate | cytoplasm | - | - | -
r_1690: CMP nucleosidase | CMP + H2O → cytosine + ribose-5-phosphate | cytoplasm | - | - | -
r_1691: CO2 transport | CO2 [cytoplasm] → CO2 [endoplasmic reticulum] | several | - | - | -
r_1694: CO2 transport | CO2 [nucleus] → CO2 [cytoplasm] | several | - | - | -
r_1695: CO2 transport | CO2 [cytoplasm] → CO2 [peroxisome] | several | - | - | -
r_1696: CO2 transport | CO2 [cytoplasm] → CO2 [mitochondrion] | several | - | - | -
r_1697: CO2 transport | CO2 [cytoplasm] → CO2 [extracellular] | several | - | - | -
r_1698: coenzyme A transport | CoA [cytoplasm] → CoA [endoplasmic reticulum] | several | - | - | -
r_1699: coenzyme A transport | CoA [cytoplasm] → CoA [nucleus] | several | - | - | -
r_1700: coenzyme A transport | CoA [peroxisome] → CoA [cytoplasm] | several | - | - | -
r_1703: cytidylate kinase (CMP) | ATP + CMP → ADP + CDP | cytoplasm | - | - | -
r_1675: CDP transport | CDP [cytoplasm] → CDP [nucleus] | several | - | - | -
r_1675_REV: CDP transport (reversible) | CDP [nucleus] → CDP [cytoplasm] | several | - | - | -
r_3539: CDP transport, cytoplasm-ER membrane | CDP [cytoplasm] → CDP [endoplasmic reticulum membrane] | several | - | - | -
r_3539_REV: CDP transport, cytoplasm-ER membrane (reversible) | CDP [endoplasmic reticulum membrane] → CDP [cytoplasm] | several | - | - | -
r_1722: ATP deamination | ATP + H+ + H2O → ammonium + ITP | cytoplasm | - | - | -
r_1724: ADP deamination | ADP + H+ + H2O → ammonium + IDP | cytoplasm | - | - | -
r_1728: deoxyadenosine transport | 2'-deoxyadenosine [extracellular] → 2'-deoxyadenosine [cytoplasm] | several | - | - | -
r_1731: deoxycytidine transport | deoxycytidine [extracellular] → deoxycytidine [cytoplasm] | several | - | - | -
r_1732: deoxyguanosine transport | 2'-deoxyguanosine [extracellular] → 2'-deoxyguanosine [cytoplasm] | several | - | - | -
r_1733: deoxyinosine transport | 2'-deoxyinosine [extracellular] → 2'-deoxyinosine [cytoplasm] | several | - | - | -
r_1735: deoxyuridine transport | 2'-deoxyuridine [extracellular] → 2'-deoxyuridine [cytoplasm] | several | - | G0VET2_NAUCC or G0V996_NAUCC or G0V7Y1_NAUCC | -
r_1734: deoxyuridine kinase (ATP:deoxyuridine) | 2'-deoxyuridine + ATP → ADP + dUMP + H+ | cytoplasm | - | - | -
r_1752: dUMP transport | dUMP [cytoplasm] → dUMP [nucleus] | several | - | - | -
r_1752_REV: dUMP transport (reversible) | dUMP [nucleus] → dUMP [cytoplasm] | several | - | - | -
r_1736: dephospho-CoA kinase | 3'-dephospho-CoA + ATP → ADP + CoA + H+ | cytoplasm | - | - | -
r_1744: dihydroneopterin triphosphate pyrophosphatase | 7,8-dihydroneopterin 3'-triphosphate + H2O → 7,8-dihydroneopterin 3'-phosphate + diphosphate + H+ | cytoplasm | - | - | -
r_0348No1: dihydroneopterin monophosphate dephosphorylase (No1) | 7,8-dihydroneopterin 3'-phosphate + H2O + 7.2527e-08 prot_G0V9Q7 → 7,8-dihydroneopterin + phosphate | cytoplasm | - | G0V9Q7_NAUCC | -
r_1738: dhnpt transport | 7,8-dihydroneopterin [cytoplasm] → 7,8-dihydroneopterin [mitochondrion] | several | - | - | -
r_1738_REV: dhnpt transport (reversible) | 7,8-dihydroneopterin [mitochondrion] → 7,8-dihydroneopterin [cytoplasm] | several | - | - | -
r_1747: diphosphate transport | diphosphate [cytoplasm] → diphosphate [peroxisome] | several | - | - | -
r_1790: FMN adenylyltransferase | ATP + FMN + H+ → diphosphate + FAD | mitochondrion | - | G0VK53_NAUCC | -
r_1794: formate transport | formate [mitochondrion] → formate [cytoplasm] | several | - | - | -
r_1795_REV: formate transport (reversible) | formate [cytoplasm] → formate [extracellular] | several | - | NCAS0C03600 or G0VIF1_NAUCC or NCAS0B06480 | -
r_1795: formate transport | formate [extracellular] → formate [cytoplasm] | several | - | NCAS0C03600 or G0VIF1_NAUCC or NCAS0B06480 | -
r_1797: fructose-1-phosphate kinase | ATP + D-fructose 1-phosphate → ADP + D-fructose 1,6-bisphosphate + H+ | cytoplasm | - | - | -
r_1801: GDP transport | GDP [Golgi] → GDP [cytoplasm] | several | - | - | -
r_1802: GDP transport | GDP [cytoplasm] → GDP [nucleus] | several | - | - | -
r_1823: guanosine transport | guanosine [extracellular] → guanosine [cytoplasm] | several | - | - | -
r_1821: guanosine kinase | ATP + guanosine → ADP + GMP + H+ | cytoplasm | - | - | -
r_1822: guanosine transport | guanosine [cytoplasm] → guanosine [mitochondrion] | several | - | - | -
r_1824: H+ diffusion | H+ [extracellular] → H+ [cytoplasm] | several | - | - | -
r_1825: H+ diffusion | H+ [cytoplasm] → H+ [endoplasmic reticulum] | several | - | - | -
r_1826: H+ diffusion | H+ [cytoplasm] → H+ [Golgi] | several | - | - | -
r_1827: H+ diffusion | H+ [cytoplasm] → H+ [lipid particle] | several | - | - | -
r_1829: H+ diffusion | H+ [cytoplasm] → H+ [nucleus] | several | - | - | -
r_1830: H+ diffusion | H+ [cytoplasm] → H+ [peroxisome] | several | - | - | -
r_1831: H+ diffusion | H+ [cytoplasm] → H+ [vacuole] | several | - | - | -
r_1839: hydrogen peroxide transport | hydrogen peroxide [cytoplasm] → hydrogen peroxide [nucleus] | several | - | - | -
r_1848: inosine transport | inosine [extracellular] → inosine [cytoplasm] | several | - | - | -
r_1850: insosine kinase | ATP + inosine → ADP + H+ + IMP | cytoplasm | - | - | -
r_1871: L-1-pyrroline-3-hydroxy-5-carboxylate spontaneous conversion to L-4-hydroxyglutamate semialdehyde | 1-pyrroline-3-hydroxy-5-carboxylic acid + H+ + H2O → L-4-hydroxyglutamic semialdehyde | mitochondrion | - | - | -
r_1872: L-2-amino-3-oxobutanoate decarboxylation (spontaneous) | H+ + L-2-amino-3-oxobutanoate → aminoacetone + CO2 | cytoplasm | - | - | -
r_1882: L-carnitine transport | (R)-carnitine [mitochondrion] → (R)-carnitine [cytoplasm] | several | - | G0VA38_NAUCC | -
r_1898: L-isoleucine transport | L-isoleucine [mitochondrion] → L-isoleucine [cytoplasm] | several | - | - | -
r_1203: L-isoleucine transport | H+ [vacuole] + L-isoleucine [cytoplasm] → H+ [cytoplasm] + L-isoleucine [vacuole] | several | - | G0VE77_NAUCC | -
r_1205_REV: L-isoleucine transport (reversible) | H+ [cytoplasm] + L-isoleucine [cytoplasm] → H+ [extracellular] + L-isoleucine [extracellular] | several | - | G0V721_NAUCC or G0V7K2_NAUCC or G0VJY7_NAUCC or G0V566_NAUCC or G0VAE4_NAUCC or NCAS0B08580 or G0V828_NAUCC | -
r_1205: L-isoleucine transport | H+ [extracellular] + L-isoleucine [extracellular] → H+ [cytoplasm] + L-isoleucine [cytoplasm] | several | - | G0V721_NAUCC or G0V7K2_NAUCC or G0VJY7_NAUCC or G0V566_NAUCC or G0VAE4_NAUCC or NCAS0B08580 or G0V828_NAUCC | -
r_1964: NADPH transport | NADPH [cytoplasm] → NADPH [endoplasmic reticulum] | several | - | - | -
r_1965: NH3 transport | ammonium [cytoplasm] → ammonium [mitochondrion] | several | - | - | -
r_1972: NMN transport | NMN [extracellular] → NMN [cytoplasm] | several | - | - | -
r_1970: NMN transport | NMN [cytoplasm] → NMN [nucleus] | several | - | - | -
r_1970_REV: NMN transport (reversible) | NMN [nucleus] → NMN [cytoplasm] | several | - | - | -
r_1971: NMN transport | NMN [cytoplasm] → NMN [peroxisome] | several | - | - | -
r_1971_REV: NMN transport (reversible) | NMN [peroxisome] → NMN [cytoplasm] | several | - | - | -
r_1977: O2 transport | oxygen [cytoplasm] → oxygen [endoplasmic reticulum] | several | - | - | -
r_1978: O2 transport | oxygen [cytoplasm] → oxygen [mitochondrion] | several | - | - | -
r_1979: O2 transport | oxygen [extracellular] → oxygen [cytoplasm] | several | - | - | -
r_1980: O2 transport | oxygen [cytoplasm] → oxygen [peroxisome] | several | - | - | -
r_2008: phosphate transport | phosphate [cytoplasm] → phosphate [vacuole] | several | - | G0VKE9_NAUCC or G0VAR1_NAUCC or G0V6C9_NAUCC | -
r_2032: pyrophosphate transport | diphosphate [cytoplasm] → diphosphate [mitochondrion] | several | - | - | -
r_2040: riboflavin transport | riboflavin [extracellular] → riboflavin [cytoplasm] | several | - | G0VB45_NAUCC | -
r_2039: riboflavin transport | riboflavin [cytoplasm] → riboflavin [mitochondrion] | several | - | - | -
r_2041: ribose transporter | D-ribose [extracellular] → D-ribose [cytoplasm] | several | - | NCAS0H01880 or NCAS0E00160 or NCAS0I03210 or NCAS0F00120 or NCAS0H03600 or G0VJ21_NAUCC or NCAS0J00120 or NCAS0J00170 or NCAS0I03210 or NCAS0E03210 or NCAS0A08630 or NCAS0I03160 or NCAS0C02990 or NCAS0I03210 | -
r_2069: thiamine-phosphate kinase | ATP + TMP → ADP + TDP | cytoplasm | - | - | -
r_1269: thiamine diphosphate transport | TDP [cytoplasm] → TDP [mitochondrion] | several | - | G0VFB5_NAUCC | -
r_2094: water diffusion | H2O [cytoplasm] → H2O [endoplasmic reticulum] | several | - | G0VJH1_NAUCC | -
r_2095: water diffusion | H2O [cytoplasm] → H2O [Golgi] | several | - | - | -
r_2096: water diffusion | H2O [cytoplasm] → H2O [mitochondrion] | several | - | - | -
r_2097: water diffusion | H2O [cytoplasm] → H2O [nucleus] | several | - | - | -
r_2098: water diffusion | H2O [cytoplasm] → H2O [peroxisome] | several | - | - | -
r_2099: water diffusion | H2O [cytoplasm] → H2O [vacuole] | several | - | - | -
r_2103: xanthosine transport | xanthosine [extracellular] → xanthosine [cytoplasm] | several | - | - | -
r_2125: coenzyme A: cytoplasm to LP | CoA [cytoplasm] → CoA [lipid particle] | several | - | - | -
r_2129: proton leak | H+ [cytoplasm] → H+ [mitochondrion] | several | - | - | -
r_3525: H+ transport, cytoplasm-ER membrane | H+ [cytoplasm] → H+ [endoplasmic reticulum membrane] | several | - | - | -
r_3526: H2O transport, cytoplasm-ER membrane | H2O [cytoplasm] → H2O [endoplasmic reticulum membrane] | several | - | G0VJH1_NAUCC | -
r_3527: CO2 transport, cytoplasm-ER membrane | CO2 [cytoplasm] → CO2 [endoplasmic reticulum membrane] | several | - | - | -
r_3528: coenzyme A transport, cytoplasm-ER membrane | CoA [cytoplasm] → CoA [endoplasmic reticulum membrane] | several | - | - | -
r_3529: NADPH transport, cytoplasm-ER membrane | NADPH [cytoplasm] → NADPH [endoplasmic reticulum membrane] | several | - | - | -
r_3531: O2 transport, cytoplasm-ER membrane | oxygen [cytoplasm] → oxygen [endoplasmic reticulum membrane] | several | - | - | -
r_3532: NADH transport, cytoplasm-ER membrane | NADH [cytoplasm] → NADH [endoplasmic reticulum membrane] | several | - | - | -
r_3533: NAD transport, cytoplasm-ER membrane | NAD [cytoplasm] → NAD [endoplasmic reticulum membrane] | several | - | - | -
r_3536: diphosphate transport, cytoplasm-ER membrane | diphosphate [cytoplasm] → diphosphate [endoplasmic reticulum membrane] | several | - | - | -
r_3537: phosphate transport, cytoplasm-ER membrane | phosphate [cytoplasm] → phosphate [endoplasmic reticulum membrane] | several | - | - | -
r_3540: CMP transport, cytoplasm-ER membrane | CMP [cytoplasm] → CMP [endoplasmic reticulum membrane] | several | - | - | -
r_3543: ATP transport, cytoplasm-ER membrane | ATP [cytoplasm] → ATP [endoplasmic reticulum membrane] | several | - | - | -
r_3544: AMP transport, cytoplasm-ER membrane | AMP [cytoplasm] → AMP [endoplasmic reticulum membrane] | several | - | - | -
r_3583: NADPH transport, cytoplasm-lipid particle | NADPH [cytoplasm] → NADPH [lipid particle] | several | - | - | -
r_3585: ATP transport, cytoplasm-lipid particle | ATP [cytoplasm] → ATP [lipid particle] | several | - | - | -
r_3586: AMP transport, cytoplasm-lipid particle | AMP [cytoplasm] → AMP [lipid particle] | several | - | - | -
r_3587: diphosphate transport, cytoplasm-lipid particle | diphosphate [cytoplasm] → diphosphate [lipid particle] | several | - | - | -
r_3596: H2O transport, cytoplasm-lipid particle | H2O [cytoplasm] → H2O [lipid particle] | several | - | - | -
r_3601: ATP transport, cytoplasm-cell envelope | ATP [cytoplasm] → ATP [cell envelope] | several | - | - | -
r_3602: ADP transport, cytoplasm-cell envelope | ADP [cytoplasm] → ADP [cell envelope] | several | - | - | -
r_3603: H+ transport, cytoplasm-cell envelope | H+ [cytoplasm] → H+ [cell envelope] | several | - | - | -
r_3604: H2O transport, cytoplasm-cell envelope | H2O [cytoplasm] → H2O [cell envelope] | several | - | G0VJH1_NAUCC | -
r_3605: phosphate transport, cytoplasm-cell envelope | phosphate [cytoplasm] → phosphate [cell envelope] | several | - | G0VKE9_NAUCC or G0VAR1_NAUCC or G0V6C9_NAUCC or NCAS0C00270 or NCAS0C00270 | -
r_3648: H2O transport, cytoplasm-vacuolar membrane | H2O [cytoplasm] → H2O [vacuolar membrane] | several | - | - | -
r_3649: phosphate transport, cytoplasm-vacuolar membrane | phosphate [cytoplasm] → phosphate [vacuolar membrane] | several | - | G0VKE9_NAUCC or G0VAR1_NAUCC or G0V6C9_NAUCC | -
r_3650: H+ transport, cytoplasm-vacuolar membrane | H+ [cytoplasm] → H+ [vacuolar membrane] | several | - | - | -
r_3651: ATP transport, cytoplasm-vacuolar membrane | ATP [cytoplasm] → ATP [vacuolar membrane] | several | - | - | -
r_3652: ADP transport, cytoplasm-vacuolar membrane | ADP [cytoplasm] → ADP [vacuolar membrane] | several | - | - | -
r_3653: carbon dioxide transport, cytoplasm-vacuolar membrane | CO2 [cytoplasm] → CO2 [vacuolar membrane] | several | - | - | -
r_3662: H2O transport, cytoplasm-Golgi membrane | H2O [cytoplasm] → H2O [Golgi membrane] | several | - | - | -
r_3663: phosphate transport, cytoplasm-Golgi membrane | phosphate [cytoplasm] → phosphate [Golgi membrane] | several | - | - | -
r_3664: H+ transport, cytoplasm-Golgi membrane | H+ [cytoplasm] → H+ [Golgi membrane] | several | - | - | -
r_3665: carbon dioxide transport, cytoplasm-Golgi membrane | CO2 [cytoplasm] → CO2 [Golgi membrane] | several | - | - | -
r_3666: ATP transport, cytoplasm-Golgi membrane | ATP [cytoplasm] → ATP [Golgi membrane] | several | - | - | -
r_3667: ADP transport, cytoplasm-Golgi membrane | ADP [cytoplasm] → ADP [Golgi membrane] | several | - | - | -
r_3668: H2O transport, cytoplasm-mitochondrial membrane | H2O [cytoplasm] → H2O [mitochondrial membrane] | several | - | - | -
r_3669: carbon dioxide transport, cytoplasm-mitochondrial membrane | CO2 [cytoplasm] → CO2 [mitochondrial membrane] | several | - | - | -
r_3680: coenzyme A transport, mitochondrial membrane-cytoplasm | CoA [mitochondrial membrane] → CoA [cytoplasm] | several | - | G0VGF7_NAUCC | -
r_3940: phosphate transport, ER-ER membrane | phosphate [endoplasmic reticulum] → phosphate [endoplasmic reticulum membrane] | several | - | - | -
r_3957: H+ transport, mitochondrion-mitochondrial membrane | H+ [mitochondrion] → H+ [mitochondrial membrane] | several | - | - | -
r_3959: CMP transport, mitochondrion-mitochondrial membrane | CMP [mitochondrion] → CMP [mitochondrial membrane] | several | - | G0VBH2_NAUCC | -
r_3961: phosphate transport, mitochondrion-mitochondrial membrane | phosphate [mitochondrion] → phosphate [mitochondrial membrane] | several | - | G0VFW3_NAUCC or G0V8J8_NAUCC or G0V622_NAUCC | -
r_3962: diphosphate transport, mitochondrion-mitochondrial membrane | diphosphate [mitochondrion] → diphosphate [mitochondrial membrane] | several | - | - | -
r_4046: non-growth associated maintenance reaction | ATP + H2O → ADP + H+ + phosphate | cytoplasm | - | - | -
r_4076: phytosphingosine [endoplasmic reticulum] SLIME rxn | phytosphingosine [endoplasmic reticulum] → 0.317513 long-chain base backbone [endoplasmic reticulum] + 0.284483 C18:0 chain [cytoplasm] | several | - | - | -
r_4055: long-chain base transport | long-chain base backbone [endoplasmic reticulum] → long-chain base backbone [cytoplasm] | several | - | - | -
r_4077: phytosphingosine 1-phosphate [endoplasmic reticulum] SLIME rxn | phytosphingosine 1-phosphate [endoplasmic reticulum] → 0.397493 long-chain base phosphate backbone [endoplasmic reticulum] + 0.284483 C18:0 chain [cytoplasm] | several | - | - | -